Organism: Erigeron canadensis
Source: MapMan bin assignment (PLAZA 5.0)

Genes assigned to this bin (1):
- ECA246G1435

MapMan bin: Protein biosynthesis > ribosome biogenesis > small ribosomal subunit (SSU) > SSU processome > pre-40S ribosomal subunit nuclear assembly > assembly factor (SWA3/RH36)
Identifier: 17.1.3.2.1.14
Parent bin: Protein biosynthesis > ribosome biogenesis > small ribosomal subunit (SSU) > SSU processome > pre-40S ribosomal subunit nuclear assembly
